Pathway: Peptidoglycan biosynthesis - Nocardioides sp. JS614
KEGG pathway nca00550
Organism: Nocardioides sp. JS614 (Prokaryotes > Bacteria > Actinomycetota > Nocardioides)
Derived from the reference map by orthology, which does not show that the pathway is active here.
Class: Metabolism > Glycan biosynthesis and metabolism

[Reactions]
* UDP-N-acetyl-alpha-D-glucosamine => UDP-N-acetyl-3-(1-carboxyvinyl)-D-glucosamine. Phosphoenolpyruvate + UDP-N-acetyl-alpha-D-glucosamine <=> UDP-N-acetyl-3-(1-carboxyvinyl)-D-glucosamine + Orthophosphate (R00660, EC 2.5.1.7). Catalysed by UDP-N-acetylglucosamine 1-carboxyvinyltransferase: Noca_2672.
* UDP-N-acetyl-3-(1-carboxyvinyl)-D-glucosamine => UDP-N-acetylmuramate. UDP-N-acetylmuramate + NAD+ <=> UDP-N-acetyl-3-(1-carboxyvinyl)-D-glucosamine + NADH + H+ (R03191, EC 1.3.1.98). Catalysed by UDP-N-acetylmuramate dehydrogenase: Noca_0672.
* UDP-N-acetylmuramate => UDP-N-acetylmuramoyl-L-alanine. ATP + UDP-N-acetylmuramate + L-Alanine <=> ADP + Orthophosphate + UDP-N-acetylmuramoyl-L-alanine (R03193, EC 6.3.2.8). Catalysed by UDP-N-acetylmuramate--alanine ligase: Noca_3062.
* UDP-N-acetylmuramoyl-L-alanine => UDP-N-acetylmuramoyl-L-alanyl-D-glutamate. ATP + UDP-N-acetylmuramoyl-L-alanine + D-Glutamate <=> ADP + Orthophosphate + UDP-N-acetylmuramoyl-L-alanyl-D-glutamate (R02783, EC 6.3.2.9). Catalysed by UDP-N-acetylmuramoylalanine--D-glutamate ligase: Noca_3065.
* UDP-N-acetylmuramoyl-L-alanyl-gamma-D-glutamyl-L-lysine + D-Alanyl-D-alanine => UDPMurNAc(oyl-L-Ala-D-gamma-Glu-L-Lys-D-Ala-D-Ala). ATP + UDP-N-acetylmuramoyl-L-alanyl-gamma-D-glutamyl-L-lysine + D-Alanyl-D-alanine <=> ADP + Orthophosphate + UDPMurNAc(oyl-L-Ala-D-gamma-Glu-L-Lys-D-Ala-D-Ala) (R04573, EC 6.3.2.10). Catalysed by UDP-N-acetylmuramoyl-tripeptide--D-alanyl-D-alanine ligase: Noca_3067.
* UDPMurNAc(oyl-L-Ala-D-gamma-Glu-L-Lys-D-Ala-D-Ala) + di-trans,poly-cis-Undecaprenyl phosphate => MurAc(oyl-L-Ala-D-gamma-Glu-L-Lys-D-Ala-D-Ala)-diphospho-undecaprenol. UDPMurNAc(oyl-L-Ala-D-gamma-Glu-L-Lys-D-Ala-D-Ala) + di-trans,poly-cis-Undecaprenyl phosphate <=> UMP + MurAc(oyl-L-Ala-D-gamma-Glu-L-Lys-D-Ala-D-Ala)-diphospho-undecaprenol (R05629, EC 2.7.8.13). Catalysed by phospho-N-acetylmuramoyl-pentapeptide-transferase: Noca_3066.
* MurAc(oyl-L-Ala-D-gamma-Glu-L-Lys-D-Ala-D-Ala)-diphospho-undecaprenol => Undecaprenyl-diphospho-N-acetylmuramoyl-(N-acetylglucosamine)-L-alanyl-gamma-D-glutamyl-L-lysyl-D-alanyl-D-alanine. MurAc(oyl-L-Ala-D-gamma-Glu-L-Lys-D-Ala-D-Ala)-diphospho-undecaprenol + UDP-N-acetyl-alpha-D-glucosamine <=> Undecaprenyl-diphospho-N-acetylmuramoyl-(N-acetylglucosamine)-L-alanyl-gamma-D-glutamyl-L-lysyl-D-alanyl-D-alanine + UDP (R05662, EC 2.4.1.227). Catalysed by UDP-N-acetylglucosamine--N-acetylmuramyl-(pentapeptide) pyrophosphoryl-undecaprenol N-acetylglucosamine transferase: Noca_3063.
* UDP-N-acetylmuramoyl-L-alanyl-D-glutamate => UDP-N-acetylmuramoyl-L-alanyl-gamma-D-glutamyl-meso-2,6-diaminopimelate. ATP + UDP-N-acetylmuramoyl-L-alanyl-D-glutamate + meso-2,6-Diaminoheptanedioate <=> ADP + Orthophosphate + UDP-N-acetylmuramoyl-L-alanyl-gamma-D-glutamyl-meso-2,6-diaminopimelate (R02788, EC 6.3.2.13). Catalysed by UDP-N-acetylmuramoyl-L-alanyl-D-glutamate--2,6-diaminopimelate ligase: Noca_3068.
* UDP-N-acetylmuramoyl-L-alanyl-gamma-D-glutamyl-meso-2,6-diaminopimelate + D-Alanyl-D-alanine => UDP-N-acetylmuramoyl-L-alanyl-D-glutamyl-6-carboxy-L-lysyl-D-alanyl-D-alanine. ATP + UDP-N-acetylmuramoyl-L-alanyl-gamma-D-glutamyl-meso-2,6-diaminopimelate + D-Alanyl-D-alanine <=> ADP + Orthophosphate + UDP-N-acetylmuramoyl-L-alanyl-D-glutamyl-6-carboxy-L-lysyl-D-alanyl-D-alanine (R04617, EC 6.3.2.10). Catalysed by UDP-N-acetylmuramoyl-tripeptide--D-alanyl-D-alanine ligase: Noca_3067.
* UDP-N-acetylmuramoyl-L-alanyl-D-glutamyl-6-carboxy-L-lysyl-D-alanyl-D-alanine + di-trans,poly-cis-Undecaprenyl phosphate => Undecaprenyl-diphospho-N-acetylmuramoyl-L-alanyl-D-glutamyl-meso-2,6-diaminopimeloyl-D-alanyl-D-alanine. UDP-N-acetylmuramoyl-L-alanyl-D-glutamyl-6-carboxy-L-lysyl-D-alanyl-D-alanine + di-trans,poly-cis-Undecaprenyl phosphate <=> UMP + Undecaprenyl-diphospho-N-acetylmuramoyl-L-alanyl-D-glutamyl-meso-2,6-diaminopimeloyl-D-alanyl-D-alanine (R05630, EC 2.7.8.13). Catalysed by phospho-N-acetylmuramoyl-pentapeptide-transferase: Noca_3066.
* Undecaprenyl-diphospho-N-acetylmuramoyl-L-alanyl-D-glutamyl-meso-2,6-diaminopimeloyl-D-alanyl-D-alanine => Undecaprenyl-diphospho-N-acetylmuramoyl-(N-acetylglucosamine)-L-alanyl-D-glutamyl-meso-2,6-diaminopimeloyl-D-alanyl-D-alanine. Undecaprenyl-diphospho-N-acetylmuramoyl-L-alanyl-D-glutamyl-meso-2,6-diaminopimeloyl-D-alanyl-D-alanine + UDP-N-acetyl-alpha-D-glucosamine <=> Undecaprenyl-diphospho-N-acetylmuramoyl-(N-acetylglucosamine)-L-alanyl-D-glutamyl-meso-2,6-diaminopimeloyl-D-alanyl-D-alanine + UDP (R05032, EC 2.4.1.227). Catalysed by UDP-N-acetylglucosamine--N-acetylmuramyl-(pentapeptide) pyrophosphoryl-undecaprenol N-acetylglucosamine transferase: Noca_3063.
* UDP-N-acetyl-3-(1-carboxyvinyl)-D-glucosamine => UDP-N-acetylmuramate. UDP-N-acetylmuramate + NADP+ <=> UDP-N-acetyl-3-(1-carboxyvinyl)-D-glucosamine + NADPH + H+ (R03192, EC 1.3.1.98). Catalysed by UDP-N-acetylmuramate dehydrogenase: Noca_0672.
* D-Alanine <=> D-Alanyl-D-alanine. ATP + 2 D-Alanine <=> ADP + Orthophosphate + D-Alanyl-D-alanine (R01150, EC 6.3.2.4). Catalysed by D-alanine-D-alanine ligase: Noca_3291, Noca_3486, Noca_4691.
* trans,trans-Farnesyl diphosphate => di-trans,poly-cis-Undecaprenyl diphosphate. trans,trans-Farnesyl diphosphate + 8 Isopentenyl diphosphate <=> di-trans,poly-cis-Undecaprenyl diphosphate + 8 Diphosphate (R06447, EC 2.5.1.31). Catalysed by undecaprenyl diphosphate synthase: Noca_1932.
* di-trans,poly-cis-Undecaprenyl diphosphate => di-trans,poly-cis-Undecaprenyl phosphate. di-trans,poly-cis-Undecaprenyl diphosphate + H2O <=> di-trans,poly-cis-Undecaprenyl phosphate + Orthophosphate (R05627, EC 3.6.1.27). Catalysed by undecaprenyl-diphosphatase: Noca_2623.

[Other genes on the map]
* Noca_3462: Peptidoglycan glycosyltransferase [K05515; EC 3.4.16.4]
* Noca_3069: peptidoglycan synthetase FtsI [K03587; EC 3.4.16.4]
* Noca_0024: cell elongation-specific peptidoglycan D,D-transpeptidase [K05364]
* Noca_0439: D-alanyl-D-alanine carboxypeptidase/D-alanyl-D-alanine-endopeptidase [K07259; EC 3.4.16.4, 3.4.21.-]
* Noca_0106: peptidase M15B and M15C, D,D-carboxypeptidase VanY/endolysin [K07260; EC 3.4.17.14]
